# Protein biosynthesis > organelle machinery > plastidial ribosome > small ribosomal subunit proteome > component psRPS11

Organism: Punica granatum
Source: MapMan bin assignment (PLAZA 5.0)

Genes assigned to this bin (1):
- PGR111G0041

Identifier: 17.7.2.2.11
Parent bin: Protein biosynthesis > organelle machinery > plastidial ribosome > small ribosomal subunit proteome
